Fatty acid beta-oxidation in Saccharopolyspora flava

Class: Lipid metabolism. Proteins placed by automatic annotation (unreviewed entries).

Member: 3-hydroxyacyl-CoA dehydrogenase (EC 1.1.1.35). Genes: SAMN05660874_00770 (A0A1I6PGZ1), SAMN05660874_02512 (A0A1I6RQP4)
  a (3S)-3-hydroxyacyl-CoA + NAD(+) = a 3-oxoacyl-CoA + NADH + H(+) [RHEA:22432]
Other members. Genes: SAMN05660874_05331 (A0A1I6UVU5)
